A KEGG organism pathway
Organism: Pseudothermotoga thermarum (Prokaryotes > Bacteria > Thermotogota > Pseudothermotoga)
The steps and any description are KEGG's general ones. This genome's genes are matched to them by orthology.
Only part of this genome's gene assignments is listed here.

Reactions:
- But-2-enoyl-[acyl-carrier protein] <=> Butyryl-[acp]. Butyryl-[acp] + NAD+ <=> But-2-enoyl-[acyl-carrier protein] + NADH + H+ (R04429, EC 1.3.1.9). Catalysed by enoyl-[acyl-carrier protein] reductase II: Theth_0818.
- trans-Hex-2-enoyl-[acp] <=> Hexanoyl-[acp]. Hexanoyl-[acp] + NAD+ <=> trans-Hex-2-enoyl-[acp] + NADH + H+ (R04955, EC 1.3.1.9). Catalysed by enoyl-[acyl-carrier protein] reductase II: Theth_0818.
- trans-Oct-2-enoyl-[acp] <=> Octanoyl-[acp]. Octanoyl-[acp] + NAD+ <=> trans-Oct-2-enoyl-[acp] + NADH + H+ (R04958, EC 1.3.1.9). Catalysed by enoyl-[acyl-carrier protein] reductase II: Theth_0818.
- trans-Dec-2-enoyl-[acp] <=> Decanoyl-[acp]. Decanoyl-[acp] + NAD+ <=> trans-Dec-2-enoyl-[acp] + NADH + H+ (R04961, EC 1.3.1.9). Catalysed by enoyl-[acyl-carrier protein] reductase II: Theth_0818.
- trans-Dodec-2-enoyl-[acp] <=> Dodecanoyl-[acyl-carrier protein]. Dodecanoyl-[acyl-carrier protein] + NAD+ <=> trans-Dodec-2-enoyl-[acp] + NADH + H+ (R04724, EC 1.3.1.9). Catalysed by enoyl-[acyl-carrier protein] reductase II: Theth_0818.
- trans-Tetradec-2-enoyl-[acp] <=> Tetradecanoyl-[acp]. Tetradecanoyl-[acp] + NAD+ <=> trans-Tetradec-2-enoyl-[acp] + NADH + H+ (R04966, EC 1.3.1.9). Catalysed by enoyl-[acyl-carrier protein] reductase II: Theth_0818.
- trans-Hexadec-2-enoyl-[acp] <=> Hexadecanoyl-[acp]. Hexadecanoyl-[acp] + NAD+ <=> trans-Hexadec-2-enoyl-[acp] + NADH + H+ (R04969, EC 1.3.1.9). Catalysed by enoyl-[acyl-carrier protein] reductase II: Theth_0818.
- trans-2,3-Dehydroacyl-[acyl-carrier protein] <=> Acyl-[acyl-carrier protein]. Acyl-[acyl-carrier protein] + NAD+ <=> trans-2,3-Dehydroacyl-[acyl-carrier protein] + NADH + H+ (R01403, EC 1.3.1.9). Catalysed by enoyl-[acyl-carrier protein] reductase II: Theth_0818.
- (2E)-Octadecenoyl-[acp] <=> Octadecanoyl-[acyl-carrier protein]. (2E)-Octadecenoyl-[acp] + NADH + H+ <=> Octadecanoyl-[acyl-carrier protein] + NAD+ (R07765, EC 1.3.1.9). Catalysed by enoyl-[acyl-carrier protein] reductase II: Theth_0818.

This pathway is Fatty acid biosynthesis - Pseudothermotoga thermarum.
KEGG pathway tta00061
Class: Metabolism > Lipid metabolism

Modules complete in this genome:
- Fatty acid biosynthesis, elongation (M00083)
